A KEGG organism pathway
Organism: Rhodoferax sediminis CHu59-6-5 (Prokaryotes > Bacteria > Betaproteobacteria > Rhodoferax)
Derived from the reference map by orthology, which does not show that the pathway is active here.

## Interactions and regulation (reference wiring, genes placed by orthology)
  D-Ribose activates EUB48_07240 [rbsB].

## Genes
  EUB48_07240: sugar ABC transporter substrate-binding protein [K10439]
  EUB48_05325: PAS domain S-box protein [K13924; EC 2.1.1.80, 3.1.1.61]
  EUB48_05855: PAS domain-containing protein [K13924; EC 2.1.1.80, 3.1.1.61]

Name of this pathway: Bacterial chemotaxis - Rhodoferax sediminis CHu59-6-5
KEGG pathway rhf02030
Class: Cellular Processes > Cell motility
